Brassinosteroid biosynthesis II

Organism: Camelina sativa
Source: Plant Reactome R-CST-1119456; GO: brassinosteroid biosynthetic process (GO:0016132)

Inferred computationally, by protein orthology, from the curated rice pathway; names of forms and residue numbers follow that pathway's proteins.

Part of: Hormone signaling, transport, and metabolism

Steps (the source gives no order):

Reaction 1: (22alpha)-hydroxy-campest-4-en-3-one+NADPH->(22alpha)-hydroxy-5alpha-campestan-3-one+NADP+
(22alpha)-hydroxy-campest-4-en-3-one + NADPH + H+ → (22alpha)-hydroxy-5alpha-campestan-3-one + NADP+
Location: cytosol
Catalyst: 3-oxo-5-alpha-steroid 4-dehydrogenase, 3-oxo-5-alpha-steroid 4-dehydrogenase activity (EC 1.3.99.5)
Where:
  (22alpha)-hydroxy-campest-4-en-3-one = (22S)-22-hydroxycampest-4-en-3-one
  (22alpha)-hydroxy-5alpha-campestan-3-one = (5alpha,22S,24R)-22-hydroxyergostan-3-one
  3-oxo-5-alpha-steroid 4-dehydrogenase = any of Homologues of 3-oxo-5-alpha-steroid 4-dehydrogenase (LOC_OS01G63260.1), Homologues of 3-oxo-5-alpha-steroid 4-dehydrogenase (LOC_OS01G05670.1), Homologues of 3-oxo-5-alpha-steroid 4-dehydrogenase (LOC_OS04G48750.1), Homologues of 3-oxo-5-alpha-steroid 4-dehydrogenase (LOC_OS07G06800.1)
  Homologues of 3-oxo-5-alpha-steroid 4-dehydrogenase (LOC_OS01G63260.1) = any of Csa05g015500, LOC104782237, LOC104792598
  Homologues of 3-oxo-5-alpha-steroid 4-dehydrogenase (LOC_OS01G05670.1) = any of Csa06g029970, Csa09g067340, LOC104781415
  Homologues of 3-oxo-5-alpha-steroid 4-dehydrogenase (LOC_OS04G48750.1) = any of LOC104747449, LOC104792193, LOC104766953
  Homologues of 3-oxo-5-alpha-steroid 4-dehydrogenase (LOC_OS07G06800.1) = any of LOC104769853, LOC104769855, LOC104735624, Csa08g008150

Reaction 2: campest-4-en-3-one+NADPH->(5alpha)-campestan-3-one+NADP+
campest-4-en-3-one + NADPH + H+ → (5alpha)-campestan-3-one + NADP+
Location: cytosol
Catalyst: Homologues of 3-oxo-5-alpha-steroid 4-dehydrogenase (LOC_OS01G63260.1), oxidoreductase activity, acting on the CH-CH group of donors, NAD or NADP as acceptor (EC 1.3.1)

Participating genes (13): Csa05g015500, Csa06g029970, Csa08g008150, Csa09g067340, LOC104735624, LOC104747449, LOC104766953, LOC104769853, LOC104769855, LOC104781415, LOC104782237, LOC104792193, LOC104792598